L-arginine biosynthesis in Kineobactrum sediminis

Class: Amino-acid biosynthesis. Proteins placed by automatic annotation (unreviewed entries).

Sub-pathway: N(2)-acetyl-L-ornithine from L-glutamate
Step 1 of 4: amino-acid N-acetyltransferase (EC 2.3.1.1). Genes: argA (CWI75_03200, A0A2N5Y7J4)
  L-glutamate + acetyl-CoA = N-acetyl-L-glutamate + CoA + H(+) [RHEA:24292]
Step 1 of 4: amino-acid N-acetyltransferase (EC 2.3.1.1); glutamate N-acetyltransferase (EC 2.3.1.35). Genes: argJ (CWI75_05790, A0A2N5Y3I8)
  L-glutamate + acetyl-CoA = N-acetyl-L-glutamate + CoA + H(+) [RHEA:24292]
  N(2)-acetyl-L-ornithine + L-glutamate = N-acetyl-L-glutamate + L-ornithine [RHEA:15349]
Step 2 of 4: acetylglutamate kinase (EC 2.7.2.8). Genes: argB (CWI75_03815, A0A2N5Y517)
  N-acetyl-L-glutamate + ATP = N-acetyl-L-glutamyl 5-phosphate + ADP [RHEA:14629]
Step 3 of 4: N-acetyl-gamma-glutamyl-phosphate reductase (EC 1.2.1.38). Genes: argC (CWI75_17585, A0A2N5XYA0)
  N-acetyl-L-glutamate 5-semialdehyde + phosphate + NADP(+) = N-acetyl-L-glutamyl 5-phosphate + NADPH + H(+) [RHEA:21588]
Step 4 of 4: acetylornithine transaminase (EC 2.6.1.11). Genes: argD (CWI75_01680, A0A2N5Y6S3)
  N(2)-acetyl-L-ornithine + 2-oxoglutarate = N-acetyl-L-glutamate 5-semialdehyde + L-glutamate [RHEA:18049]

Sub-pathway: carbamoyl phosphate from bicarbonate
Step 1 of 1: carbamoyl-phosphate synthase (glutamine-hydrolyzing) (EC 6.3.5.5). Genes: carA (CWI75_00795, A0A2N5Y6A6)
  hydrogencarbonate + L-glutamine + 2 ATP + H2O = carbamoyl phosphate + L-glutamate + 2 ADP + phosphate + 2 H(+) [RHEA:18633]
  L-glutamine + H2O = L-glutamate + NH4(+) [RHEA:15889]
Step 1 of 1: carbamoyl-phosphate synthase (glutamine-hydrolyzing) (EC 6.3.5.5); carbamoyl-phosphate synthase (ammonia) (EC 6.3.4.16). Genes: carB (CWI75_00790, A0A2N5Y6C7)
  hydrogencarbonate + L-glutamine + 2 ATP + H2O = carbamoyl phosphate + L-glutamate + 2 ADP + phosphate + 2 H(+) [RHEA:18633]
  hydrogencarbonate + NH4(+) + 2 ATP = carbamoyl phosphate + 2 ADP + phosphate + 2 H(+) [RHEA:18029]

Sub-pathway: L-arginine from L-ornithine and carbamoyl phosphate
Step 2 of 3: argininosuccinate synthase (EC 6.3.4.5). Genes: argG (CWI75_00425, A0A2N5Y653)
  L-citrulline + L-aspartate + ATP = 2-(N(omega)-L-arginino)succinate + AMP + diphosphate + H(+) [RHEA:10932]
Step 3 of 3: argininosuccinate lyase (EC 4.3.2.1). Genes: argH (CWI75_02070, A0A2N5Y701)
  2-(N(omega)-L-arginino)succinate = fumarate + L-arginine [RHEA:24020]
